Murein Recycling in Thioclava atlantica 13D2W 2
Subsystem of EMBL GEMs Thioclava atlantica 13D2W 2, a genome-scale metabolic model of Thioclava atlantica 13D2W 2. It holds 29 reactions and 25 genes.
The model file names no subsystems; reactions are grouped by the subsystem or pathway that their identifiers have in BiGG, VMH, KEGG or MetaCyc, so a group may be only a fragment of its pathway.

1. Murein D,D-endopeptidase (murein5px4p) (periplasm) (MDDEP3pp)
   H2O + Two disacharide linked murein units, pentapeptide crosslinked tetrapeptide (A2pm->D-ala) (middle of chain) => Two linked disacharide pentapeptide and tetrapeptide murein units (uncrosslinked, middle of chain)  (periplasm)
   Genes: WP_038142588.1 or WP_038146526.1

2. Murein D,D-endopeptidase (murein4px4px4p) (periplasm) (MDDEP4pp)
   H2O + Three disacharide linked murein units (tetrapeptide crosslinked tetrapeptide (A2pm->D-ala) & tetrapeptide corsslinked tetrapeptide (A2pm->D-ala)) (middle of chain) => Three disacharide linked murein units (tetrapeptide crosslinked tetrapeptide (A2pm->D-ala), one uncrosslinked tetrapaptide) (middle of chain)  (periplasm)
   Genes: WP_038142588.1 or WP_038146526.1

3. Murein lytic transglycosylase (murein4px4p4p) (periplasm) (MLTGY4pp)
   Three disacharide linked murein units (tetrapeptide crosslinked tetrapeptide (A2pm->D-ala), one uncrosslinked tetrapaptide) (middle of chain) => N-Acetyl-D-glucosamine(anhydrous)N-Acetylmuramyl-tetrapeptide + Two disacharide linked murein units, tetrapeptide corsslinked tetrapeptide (A2pm->D-ala) (middle of chain)  (periplasm)
   Genes: WP_038144925.1 or WP_038145172.1 or WP_038146338.1 or WP_038147939.1 or WP_081874938.1

4. N-Acetyl-D-glucosamine(anhydrous)N-Acetylmuramyl-tetrapeptide amidase (periplasm) (AGM4PApp)
   N-Acetyl-D-glucosamine(anhydrous)N-Acetylmuramyl-tetrapeptide + H2O => L-alanine-D-glutamate-meso-2,6-diaminoheptanedioate-D-alanine + N-Acetyl-D-glucosamine(anhydrous)N-Acetylmuramic acid  (periplasm)
   Genes: WP_038146223.1 or WP_038147627.1

5. Tetrapeptide (LalaDgluMdapDala) transport via ABC system (periplasm) (4PEPTabcpp)
   ATP [cytosol] + H2O [cytosol] + L-alanine-D-glutamate-meso-2,6-diaminoheptanedioate-D-alanine [periplasm] => L-alanine-D-glutamate-meso-2,6-diaminoheptanedioate-D-alanine [cytosol] + ADP [cytosol] + H+ [cytosol] + Phosphate [cytosol]
   Genes: WP_038142457.1 and WP_038142459.1 and WP_038142462.1 and WP_051855082.1 and WP_081874787.1

6. Tetrapeptide L,D-carboxypeptidase (4PCP)
   L-alanine-D-glutamate-meso-2,6-diaminoheptanedioate-D-alanine + H2O => L-alanine-D-glutamate-meso-2,6-diaminoheptanedioate + D-Alanine  (cytosol)

7. L-alanyl-gamma-D-glutamyl-meso-diaminopimelate hydrolase (LADGMDH)
   L-alanine-D-glutamate-meso-2,6-diaminoheptanedioate + H2O => Meso-2,6-Diaminoheptanedioate + L-alanine-D-glutamate  (cytosol)

8. L-alanyl-gamma-glutamate epimerase (ALAGLUE), EC 5.1.1.20
   L-alanine-D-glutamate <=> L-alanine-L-glutamate  (cytosol)
   Genes: WP_038144498.1

9. L-alanyl-gamma-L-glutamate peptidase (LALGP), EC 3.4.13.18
   L-alanine-L-glutamate + H2O => L-Alanine + L-Glutamate  (cytosol)

10. UDP-N-acetylmuramate:L-alanyl-gamma-D-glutamyl-meso-diaminopimelate ligase (UM3PL)
   L-alanine-D-glutamate-meso-2,6-diaminoheptanedioate + ATP + UDP-N-acetylmuramate => ADP + H+ + Phosphate + UDP-N-acetylmuramoyl-L-alanyl-D-gamma-glutamyl-meso-2,6-diaminopimelate  (cytosol)

11. GlcNAc-anhMurNAc tetrapeptide transport in via proton symport (periplasm) (AGM4Pt2pp)
   N-Acetyl-D-glucosamine(anhydrous)N-Acetylmuramyl-tetrapeptide [periplasm] + H+ [periplasm] => N-Acetyl-D-glucosamine(anhydrous)N-Acetylmuramyl-tetrapeptide [cytosol] + H+ [cytosol]

12. N-Acetyl-D-glucosamine(anhydrous)N-Acetylmuramyl-tetrapeptide amidase (AGM4PA)
   N-Acetyl-D-glucosamine(anhydrous)N-Acetylmuramyl-tetrapeptide + H2O => L-alanine-D-glutamate-meso-2,6-diaminoheptanedioate-D-alanine + N-Acetyl-D-glucosamine(anhydrous)N-Acetylmuramic acid  (cytosol)
   Genes: WP_038147627.1 or WP_081874864.1

13. N-Acetyl-D-glucosamine(anhydrous)N-Acetylmuramyl beta -1,4-N-acetylglucosaminidase (AGMH)
   N-Acetyl-D-glucosamine(anhydrous)N-Acetylmuramic acid + H2O => N-Acetyl-D-glucosamine + 1,6-anhydrous-N-Acetylmuramate  (cytosol)
   Genes: WP_038148112.1

14. N-acetylglucosamine kinase (ACGAMK), EC 2.7.1.59
   N-Acetyl-D-glucosamine + ATP => N-Acetyl-D-glucosamine 6-phosphate + ADP + H+  (cytosol)

15. 1,6-anhydrous-N-Acetylmuramate kinase (ANHMK)
   1,6-anhydrous-N-Acetylmuramate + ATP + H2O => N-acetylmuramate 6-phosphate + ADP + H+  (cytosol)
   Genes: WP_038146830.1

16. N-Acetyl-D-glucosamine(anhydrous)N-Acetylmuramyl-tetrapeptide L,D-carboxypeptidase (AGM4PCP)
   N-Acetyl-D-glucosamine(anhydrous)N-Acetylmuramyl-tetrapeptide + H2O => D-Alanine + N-Acetyl-D-glucosamine(anhydrous)N-Acetylmuramyl-tripeptide  (cytosol)

17. N-Acetyl-D-glucosamine(anhydrous)N-Acetylmuramyl-tripeptide amidase (AGM3PA)
   N-Acetyl-D-glucosamine(anhydrous)N-Acetylmuramyl-tripeptide + H2O => L-alanine-D-glutamate-meso-2,6-diaminoheptanedioate + N-Acetyl-D-glucosamine(anhydrous)N-Acetylmuramic acid  (cytosol)
   Genes: WP_038147627.1 or WP_081874864.1

18. N-Acetyl-D-glucosamine(anhydrous)N-Acetylmuramyl-tripeptide beta -1,4-N-acetylglucosaminidase (AGM3PH)
   N-Acetyl-D-glucosamine(anhydrous)N-Acetylmuramyl-tripeptide + H2O => N-Acetyl-D-glucosamine + 1,6-anhydrous-N-Acetylmuramyl-tripeptide  (cytosol)
   Genes: WP_038148112.1

19. Anhydrous-N-Acetylmuramyl-tripeptide amidase (AM3PA)
   1,6-anhydrous-N-Acetylmuramyl-tripeptide + H2O => L-alanine-D-glutamate-meso-2,6-diaminoheptanedioate + 1,6-anhydrous-N-Acetylmuramate  (cytosol)
   Genes: WP_038147627.1 or WP_081874864.1

20. N-Acetyl-D-glucosamine(anhydrous)N-Acetylmuramyl-tetrapeptide beta -1,4-N-acetylglucosaminidase (AGM4PH)
   N-Acetyl-D-glucosamine(anhydrous)N-Acetylmuramyl-tetrapeptide + H2O => N-Acetyl-D-glucosamine + 1,6-anhydrous-N-Acetylmuramyl-tetrapeptide  (cytosol)
   Genes: WP_038148112.1

21. Anhydrous-N-Acetylmuramyl-tetrapeptide amidase (AM4PA)
   1,6-anhydrous-N-Acetylmuramyl-tetrapeptide + H2O => L-alanine-D-glutamate-meso-2,6-diaminoheptanedioate-D-alanine + 1,6-anhydrous-N-Acetylmuramate  (cytosol)
   Genes: WP_038147627.1 or WP_081874864.1

22. Murein D,D-endopeptidase (murein4px4p) (periplasm) (MDDEP1pp)
   H2O + Two disacharide linked murein units, tetrapeptide corsslinked tetrapeptide (A2pm->D-ala) (middle of chain) => Two linked disacharide tetrapeptide murein units (uncrosslinked, middle of chain)  (periplasm)
   Genes: WP_038142588.1 or WP_038146526.1

23. Murein lytic transglycosylase (murein4p4p) (periplasm) (MLTGY1pp)
   Two linked disacharide tetrapeptide murein units (uncrosslinked, middle of chain) => 2 N-Acetyl-D-glucosamine(anhydrous)N-Acetylmuramyl-tetrapeptide  (periplasm)
   Genes: WP_038144925.1 or WP_038145172.1 or WP_038146338.1 or WP_038147939.1 or WP_081874938.1

24. Murein L,D-endopeptidase (murein3px3p) (periplasm) (MLDEP1pp)
   H2O + Two disacharide linked murein units, tripeptide crosslinked tripeptide (A2pm->A2pm) (middle of chain) => Two linked disacharide tripeptide murein units (uncrosslinked, middle of chain)  (periplasm)
   Genes: WP_026155631.1 or WP_038142748.1 or WP_038144321.1 or WP_038147871.1 or WP_051856051.1 or WP_051856166.1 or WP_081874954.1

25. Murein lytic transglycosylase (murein3p3p) (periplasm) (MLTGY3pp)
   Two linked disacharide tripeptide murein units (uncrosslinked, middle of chain) => 2 N-Acetyl-D-glucosamine(anhydrous)N-Acetylmuramyl-tripeptide  (periplasm)
   Genes: WP_038144925.1 or WP_038145172.1 or WP_038146338.1 or WP_038147939.1 or WP_081874938.1

26. N-Acetyl-D-glucosamine(anhydrous)N-Acetylmuramyl-tripeptide amidase (periplasm) (AGM3PApp)
   N-Acetyl-D-glucosamine(anhydrous)N-Acetylmuramyl-tripeptide + H2O => L-alanine-D-glutamate-meso-2,6-diaminoheptanedioate + N-Acetyl-D-glucosamine(anhydrous)N-Acetylmuramic acid  (periplasm)
   Genes: WP_038146223.1 or WP_038147627.1

27. Tripeptide (LalaDgluMdap) transport via ABC system (periplasm) (3PEPTabcpp)
   ATP [cytosol] + H2O [cytosol] + L-alanine-D-glutamate-meso-2,6-diaminoheptanedioate [periplasm] => L-alanine-D-glutamate-meso-2,6-diaminoheptanedioate [cytosol] + ADP [cytosol] + H+ [cytosol] + Phosphate [cytosol]
   Genes: WP_038142457.1 and WP_038142459.1 and WP_038142462.1 and WP_051855082.1 and WP_081874787.1

28. Murein L,D-endopeptidase (murein5px3p) (periplasm) (MLDEP2pp)
   H2O + Two disacharide linked murein units, pentapeptide corsslinked tripeptide (A2pm->A2pm) (middle of chain) => Two linked disacharide pentapeptide and tripeptide murein units (uncrosslinked, middle of chain)  (periplasm)
   Genes: WP_026155631.1 or WP_038142748.1 or WP_038144321.1 or WP_038147871.1 or WP_051856051.1 or WP_051856166.1 or WP_081874954.1

29. Murein lytic transglycosylase (murein4p3p) (periplasm) (MLTGY2pp)
   Two linked disacharide tetrapeptide and tripeptide murein units (uncrosslinked, middle of chain) => N-Acetyl-D-glucosamine(anhydrous)N-Acetylmuramyl-tripeptide + N-Acetyl-D-glucosamine(anhydrous)N-Acetylmuramyl-tetrapeptide  (periplasm)
   Genes: WP_038144925.1 or WP_038145172.1 or WP_038146338.1 or WP_038147939.1 or WP_081874938.1